Pathway: Riboflavin metabolism - Pseudanabaenococcus habilitatus
KEGG pathway synp00740
Organism: Pseudanabaenococcus habilitatus (Prokaryotes > Bacteria > Cyanobacteriota > Pseudanabaenococcus)
Genes are placed on KEGG's reference pathway by orthology. The organism may not use every step.
Class: Metabolism > Metabolism of cofactors and vitamins

[Riboflavin biosynthesis, plants and bacteria, GTP => riboflavin/FMN/FAD (module M00125, partly present)]
1) GTP => 2,5-Diamino-6-(5-phospho-D-ribosylamino)pyrimidin-4(3H)-one. GTP + 4 H2O <=> Formate + 2,5-Diamino-6-(5-phospho-D-ribosylamino)pyrimidin-4(3H)-one + 2 Orthophosphate (R00425, EC 3.5.4.25). Catalysed by 3,4-dihydroxy 2-butanone 4-phosphate synthase / GTP cyclohydrolase II: Syn7502_01209.
2) 2,5-Diamino-6-(5-phospho-D-ribosylamino)pyrimidin-4(3H)-one => 5-Amino-6-(5'-phosphoribosylamino)uracil. 2,5-Diamino-6-(5-phospho-D-ribosylamino)pyrimidin-4(3H)-one + H2O <=> 5-Amino-6-(5'-phosphoribosylamino)uracil + Ammonia (R03459, EC 3.5.4.26). Catalysed by diaminohydroxyphosphoribosylaminopyrimidine deaminase / 5-amino-6-(5-phosphoribosylamino)uracil reductase: Syn7502_01051.
3) 5-Amino-6-(5'-phosphoribosylamino)uracil => 5-Amino-6-(5'-phospho-D-ribitylamino)uracil. 5-Amino-6-(5'-phospho-D-ribitylamino)uracil + NADP+ <=> 5-Amino-6-(5'-phosphoribosylamino)uracil + NADPH + H+ (R03458, EC 1.1.1.193). Catalysed by diaminohydroxyphosphoribosylaminopyrimidine deaminase / 5-amino-6-(5-phosphoribosylamino)uracil reductase: Syn7502_01051.
4) 5-Amino-6-(5'-phospho-D-ribitylamino)uracil => 5-Amino-6-(1-D-ribitylamino)uracil. Reaction R07280. No gene is listed for this step.
5) New starting compound: D-Ribulose 5-phosphate => L-3,4-Dihydroxybutan-2-one 4-phosphate. D-Ribulose 5-phosphate <=> L-3,4-Dihydroxybutan-2-one 4-phosphate + Formate (R07281, EC 4.1.99.12). Catalysed by 3,4-dihydroxy 2-butanone 4-phosphate synthase / GTP cyclohydrolase II: Syn7502_01209.
6) 5-Amino-6-(1-D-ribitylamino)uracil + L-3,4-Dihydroxybutan-2-one 4-phosphate => 6,7-Dimethyl-8-(D-ribityl)lumazine. 5-Amino-6-(1-D-ribitylamino)uracil + L-3,4-Dihydroxybutan-2-one 4-phosphate <=> 6,7-Dimethyl-8-(D-ribityl)lumazine + 2 H2O + Orthophosphate (R04457, EC 2.5.1.78). Catalysed by 6,7-dimethyl-8-ribityllumazine synthase: Syn7502_02386.
7) 6,7-Dimethyl-8-(D-ribityl)lumazine => Riboflavin. 2 6,7-Dimethyl-8-(D-ribityl)lumazine <=> Riboflavin + 5-Amino-6-(1-D-ribitylamino)uracil (R00066, EC 2.5.1.9). Catalysed by riboflavin synthase: Syn7502_02494.
8) Riboflavin => FMN. ATP + Riboflavin <=> ADP + FMN (R00549, EC 2.7.1.26). Catalysed by riboflavin kinase / FMN adenylyltransferase: Syn7502_00647.
9) FMN => FAD. ATP + FMN <=> Diphosphate + FAD (R00161, EC 2.7.7.2). Catalysed by riboflavin kinase / FMN adenylyltransferase: Syn7502_00647.

[Further reactions]
* Dimethylallyl phosphate + Reduced FMN => Prenylated FMNH2. Dimethylallyl phosphate + Reduced FMN <=> Prenylated FMNH2 + Orthophosphate (R11225, EC 2.5.1.129). Catalysed by flavin prenyltransferase: Syn7502_02035.
* Dimethylallyl diphosphate => Dimethylallyl phosphate. Dimethylallyl diphosphate + H2O <=> Dimethylallyl phosphate + Orthophosphate (R12896, EC 3.6.1.-). Catalysed by ADP-ribose diphosphatase: Syn7502_01609.
